# Protein biosynthesis > ribosome biogenesis > small ribosomal subunit (SSU) > SSU proteome > component RPS13

Organism: Lupinus albus
Source: MapMan bin assignment (PLAZA 5.0)

Genes assigned to this bin (3):
- Lalb_Chr09g0324491
- Lalb_Chr16g0389641
- Lalb_Chr05g0225421

Identifier: 17.1.3.1.14
Parent bin: Protein biosynthesis > ribosome biogenesis > small ribosomal subunit (SSU) > SSU proteome
